Organism: Faecalicatena contorta. Proteins placed by automatic annotation (unreviewed entries).

Member. Genes: SAMN05216529_11278 (A0A315ZS72)
  C-terminal L-cysteinyl-[HypE protein] + carbamoyl phosphate + ATP + H2O = C-terminal S-carboxamide-L-cysteinyl-[HypE protein] + AMP + phosphate + diphosphate + H(+) [RHEA:55636]

Pathway: [NiFe] hydrogenase maturation (protein modification) in Faecalicatena contorta.
